7-cyano-7-deazaguanine biosynthesis in Pseudomonas palleroniana

Class: Purine metabolism. Proteins placed by automatic annotation (unreviewed entries).

Member: 6-carboxytetrahydropterin synthase (EC 4.1.2.50). Genes: queD (C9383_15290, A0A1H5PC37)
  7,8-dihydroneopterin 3'-triphosphate + H2O = 6-carboxy-5,6,7,8-tetrahydropterin + triphosphate + acetaldehyde + 2 H(+) [RHEA:27966]
Member: 7-carboxy-7-deazaguanine synthase (EC 4.3.99.3). Genes: queE (C9383_20625, A0A1H5MEI9)
  6-carboxy-5,6,7,8-tetrahydropterin + H(+) = 7-carboxy-7-carbaguanine + NH4(+) [RHEA:27974]
Member: 7-cyano-7-deazaguanine synthase (EC 6.3.4.20). Genes: queC (C9383_26510, A0A1H5M167)
  7-carboxy-7-carbaguanine + NH4(+) + 2 ATP = 7-cyano-7-carbaguanine + 2 AMP + 2 diphosphate + 2 H(+) [RHEA:27982]
